Tetrahydrofolylpolyglutamate biosynthesis in Myotis brandtii

Class: Cofactor biosynthesis. Proteins placed by automatic annotation (unreviewed entries).

Member: tetrahydrofolate synthase (EC 6.3.2.17). Genes: D623_10025038 (S7NI95)
  (6S)-5,6,7,8-tetrahydrofolyl-(gamma-L-Glu)(n) + L-glutamate + ATP = (6S)-5,6,7,8-tetrahydrofolyl-(gamma-L-Glu)(n+1) + ADP + phosphate + H(+) [RHEA:10580]
